Coenzyme metabolism > iron-sulfur cluster assembly machinery > plastidial SUF system > assembly phase
Triticum aestivum, MapMan bin assignment (PLAZA 5.0)

Identifier: 7.11.1.1
Parent bin: Coenzyme metabolism > iron-sulfur cluster assembly machinery > plastidial SUF system
Child terms with annotated genes: Coenzyme metabolism > iron-sulfur cluster assembly machinery > plastidial SUF system > assembly phase > SUF-BCD scaffold complex (9); Coenzyme metabolism > iron-sulfur cluster assembly machinery > plastidial SUF system > assembly phase > SUF-SE sulfur transfer complex (8)

Coenzyme metabolism > iron-sulfur cluster assembly machinery > plastidial SUF system > assembly phase > SUF-BCD scaffold complex (9):
LOC123056662 LOC123097564 LOC123076045 TraesCS3D03G0766200 LOC123062484 LOC123071288 LOC123085776 LOC123067188 LOC123092225

Coenzyme metabolism > iron-sulfur cluster assembly machinery > plastidial SUF system > assembly phase > SUF-SE sulfur transfer complex (8):
LOC123120948 LOC123111590 LOC123102809 LOC123103389 LOC123096499 LOC123120013 LOC123110905 LOC123091543
